One subsystem of EMBL GEMs Deinococcus indicus DR1, a genome-scale metabolic model of Deinococcus indicus DR1: 3 reactions and 3 genes.
The model file names no subsystems; reactions are grouped by the subsystem or pathway that their identifiers have in BiGG, VMH, KEGG or MetaCyc, so a group may be only a fragment of its pathway.

reaction | equation | compartment | EC | gene rule | PMID
Adenylate kinase (d form) | DAMP + DATP <=> 2 DADP | cytosol | - | WP_088249595.1 | -
Nucleoside-diphosphate kinase (ATP dIDP) | ATP + DIDP => ADP + DITP | cytosol | 2.7.4.6 | WP_055362801.1 | -
Sulfate adenylyltransferase | ATP + H+ + Sulfate => Adenosine 5'-phosphosulfate + Diphosphate | cytosol | 2.7.7.4 | WP_088249065.1 | -

Subsystem: Nucleotides